Organism: Oryza sativa ssp. indica
Source: MapMan bin assignment (PLAZA 5.0)

Genes assigned to this bin (1):
- OsR498G0100578600.01

MapMan bin: RNA processing > pre-mRNA splicing > U6-associated LSm accessory ribonucleoprotein complex > component LSm4
Identifier: 16.2.3.4
Parent bin: RNA processing > pre-mRNA splicing > U6-associated LSm accessory ribonucleoprotein complex
